ecHumanGEM_batch (ecModels, model): Aminoacyl-tRNA biosynthesis
Organism: Homo sapiens
21 reactions and 21 genes.

reaction | equation | compartment | EC | gene rule | PMID
(No1) | ATP + tRNA(tyr) + tyrosine + 6.1728e-06 prot_P54577 -> AMP + L-tyrosyl-tRNA(tyr) + PPi | cytosol | - | YARS1 | -
(No1) | alanine + ATP + tRNA(ala) + 1.7921e-05 prot_P49588 -> AMP + L-alanyl-tRNA(ala) + PPi | cytosol | - | AARS1 | -
(No1) | arginine + ATP + tRNA(arg) + 1.7921e-05 prot_P54136 -> AMP + L-arginyl-tRNA(arg) + PPi | cytosol | - | RARS1 | -
(No1) | asparagine + ATP + tRNA(asn) + 1.7921e-05 prot_O43776 -> AMP + L-asparaginyl-tRNA(asn) + PPi | cytosol | - | NARS1 | -
(No1) | aspartate + ATP + tRNA(asp) + 4.1459e-05 prot_P14868 -> AMP + L-aspartyl-tRNA(asp) + PPi | cytosol | - | DARS1 | -
(No1) | ATP + cysteine + tRNA(cys) + 2.6969e-05 prot_P49589 -> AMP + L-cysteinyl-tRNA(cys) + PPi | cytosol | - | CARS1 | -
(No1) | ATP + glutamine + tRNA(gln) + 1.7921e-05 prot_P47897 -> AMP + L-glutaminyl-tRNA(gln) + PPi | cytosol | - | QARS1 | -
(No1) | ATP + glutamate + tRNA(glu) + 3.4722e-06 prot_P07814 -> AMP + L-glutamyl-tRNA(glu) + PPi | cytosol | - | EPRS1 | -
(No1) | ATP + glycine + tRNA(gly) + 1.7921e-05 prot_P41250 -> AMP + glycyl-tRNA(gly) + PPi | cytosol | - | GARS1 | -
(No1) | ATP + histidine + tRNA(his) + 1.7921e-05 prot_P12081 -> AMP + L-histidyl-tRNA(his) + PPi | cytosol | - | HARS1 | -
(No1) | ATP + isoleucine + tRNA(ile) + 1.7921e-05 prot_P41252 -> AMP + L-isoleucyl-tRNA(ile) + PPi | cytosol | - | IARS1 | -
(No1) | ATP + leucine + tRNA(leu) + 0.00034722 prot_Q9P2J5 -> AMP + L-leucyl-tRNA(leu) + PPi | cytosol | - | LARS1 | -
(No1) | ATP + lysine + tRNA(lys) + 0.00013889 prot_Q15046 -> AMP + L-lysyl-tRNA(lys) + PPi | cytosol | - | KARS1 | -
(No1) | ATP + methionine + tRNA(met) + 0.0084175 prot_P56192 -> AMP + L-methionyl-tRNA(met) + PPi | cytosol | - | MARS1 | -
(No1) | 10-formyl-THF + L-methionyl-tRNA(met) + 0.00029869 prot_Q96DP5 -> N-formylmethionyl-tRNA + THF | cytosol | - | MTFMT | -
(No1) | ATP + phenylalanine + tRNA(phe) + 9.5785e-05 prot_Q9NSD9 + 9.5785e-05 prot_Q9Y285 -> AMP + L-phenylalanyl-tRNA(phe) + PPi | cytosol | - | FARSB and FARSA | -
(No1) | ATP + proline + tRNA(pro) + 3.4722e-06 prot_P07814 -> AMP + L-prolyl-tRNA(pro) + PPi | cytosol | - | EPRS1 | -
(No1) | ATP + serine + tRNA(ser) + 0.00064599 prot_P49591 -> AMP + L-seryl-tRNA(ser) + PPi | cytosol | - | SARS1 | -
(No1) | ATP + threonine + tRNA(thr) + 1.7921e-05 prot_P26639 -> AMP + L-threonyl-tRNA(thr) + PPi | cytosol | - | TARS1 | -
(No1) | ATP + tRNA(trp) + tryptophan + 0.00019841 prot_P23381 -> AMP + L-tryptophanyl-tRNA(trp) + PPi | cytosol | - | WARS1 | -
(No1) | ATP + tRNA(val) + valine + 1.7921e-05 prot_P26640 -> AMP + L-valyl-tRNA(val) + PPi | cytosol | - | VARS1 | -